L-proline biosynthesis in Moesziomyces antarcticus

Class: Amino-acid biosynthesis. Proteins placed by automatic annotation (unreviewed entries).

Sub-pathway: L-glutamate 5-semialdehyde from L-glutamate
Step 2 of 2: glutamate-5-semialdehyde dehydrogenase (EC 1.2.1.41). Genes: PAN0_004c2359 (A0A081CBV4)
  L-glutamate 5-semialdehyde + phosphate + NADP(+) = L-glutamyl 5-phosphate + NADPH + H(+) [RHEA:19541]

Sub-pathway: L-glutamate 5-semialdehyde from L-ornithine
Step 1 of 1: ornithine aminotransferase (EC 2.6.1.13). Genes: PAN0_006c3042 (A0A081CDT1)
  a 2-oxocarboxylate + L-ornithine = L-glutamate 5-semialdehyde + an L-alpha-amino acid [RHEA:13877]

Sub-pathway: L-proline from L-glutamate 5-semialdehyde
Step 1 of 1: pyrroline-5-carboxylate reductase (EC 1.5.1.2). Genes: PSANT_00321 (A0A5C3FE24)
  L-proline + NADP(+) = (S)-1-pyrroline-5-carboxylate + NADPH + 2 H(+) [RHEA:14109]

Not placed at a step:
Other members. Genes: PSANT_02315 (A0A5C3FK96), PSANT_03507 (A0A5C3FQQ9)
